Organism: Anhinga rufa. Proteins placed by automatic annotation (unreviewed entries).

Member: tRNA(Phe) 7-[(3-amino-3-carboxypropyl)-4-demethylwyosine(37)-N(4)]-methyltransferase (EC 2.1.1.282). Genes: Tyw3 (ANHRUF_R09267, A0A7L3GHI7)
  4-demethyl-7-[(3S)-3-amino-3-carboxypropyl]wyosine(37) in tRNA(Phe) + S-adenosyl-L-methionine = 7-[(3S)-3-amino-3-carboxypropyl]wyosine(37) in tRNA(Phe) + S-adenosyl-L-homocysteine + H(+) [RHEA:36635]

Pathway: wybutosine-tRNA(Phe) biosynthesis (trna modification) in Anhinga rufa.
